Organism: Rattus norvegicus (translated from human by orthology)

Regulation collected from pathway and interaction resources:
A0A0G2JSI8 regulates transcription of [this gene product] [HTRIdb; PMID 20610535]
A6IUK8 regulates transcription of [this gene product] [HTRIdb; PMID 21245298]
Foxp3 regulates transcription of [this gene product] [HTRIdb; PMID 20554955]
Binding partners, no direction known: Stx12 [HINT, Lit-BM-17; PMID 17159904, 33961781, 35271311, 26186194]

Target: Vti1a
Identifier: Q9JI51
Protein name: Vesicle transport through interaction with t-SNAREs homolog 1A